Phospholipid biosynthesis in Roseimicrobium ORNL1

Genome GCF_011044495.1 (Verrucomicrobiota); 6 of 8 orthologous groups present.

- PlsC, 1-acyl-sn-glycerol-3-phosphate acyltransferase (COG0204; EC 2.3.1.51): G5S37_RS16110 (WP_165205486.1, 209 aa), G5S37_RS19970 (WP_165206204.1, 205 aa), G5S37_RS30070 (WP_165210070.1, 908 aa)
- CdsA, CDP-diglyceride synthetase (COG0575; EC 2.7.7.41): G5S37_RS24080 (WP_165207401.1, 296 aa)
- Cls, Phosphatidylserine/phosphatidylglycerophosphate/cardiolipin synthase (COG1502; EC 2.7.8.8): G5S37_RS02975 (WP_165200691.1, 599 aa), G5S37_RS06775 (WP_165202050.1, 433 aa), G5S37_RS12070 (WP_165204144.1, 463 aa), G5S37_RS12495 (WP_165204357.1, 530 aa), G5S37_RS12625 (WP_165204428.1, 490 aa), G5S37_RS14365 (WP_206026451.1, 440 aa), G5S37_RS18735 (WP_165205980.1, 483 aa), G5S37_RS22770 (WP_165206958.1, 490 aa), G5S37_RS31335 (WP_165210763.1, 173 aa)
- Psd, Phosphatidylserine decarboxylase (COG0688; EC 4.1.1.65): G5S37_RS29360 (WP_165209662.1, 366 aa)
- PgsA, Phosphatidylglycerophosphate synthase (COG0558; EC 2.7.8.5): G5S37_RS02335 (WP_165200393.1, 195 aa), G5S37_RS16105 (WP_165205485.1, 233 aa), G5S37_RS19375 (WP_165206096.1, 197 aa)
- PgpB, Membrane-associated phospholipid phosphatase (COG0671; EC 3.1.3.27): G5S37_RS17325 (WP_240914660.1, 250 aa), G5S37_RS20605 (WP_165206324.1, 720 aa), G5S37_RS22135 (WP_165206734.1, 747 aa), G5S37_RS31300 (WP_165210750.1, 297 aa)
Not found in this genome: PlsB (COG2937), PgpA (COG1267)
